UDP-alpha-D-glucuronate biosynthesis in Streptomyces antioxidans

Class: Nucleotide-sugar biosynthesis. Proteins placed by automatic annotation (unreviewed entries).

Sub-pathway: UDP-alpha-D-glucuronate from UDP-alpha-D-glucose
Step 1 of 1: UDP-glucose 6-dehydrogenase (EC 1.1.1.22). Genes: VT50_0221645 (A0A1V4D1Z4)
  UDP-alpha-D-glucose + 2 NAD(+) + H2O = UDP-alpha-D-glucuronate + 2 NADH + 3 H(+) [RHEA:23596]
